CMP-3-deoxy-D-manno-octulosonate biosynthesis in Allolucifera butyrica

Class: Nucleotide-sugar biosynthesis. Proteins placed by automatic annotation (unreviewed entries).

Sub-pathway: CMP-3-deoxy-D-manno-octulosonate from 3-deoxy-D-manno-octulosonate and CTP
Step 1 of 1: 3-deoxy-manno-octulosonate cytidylyltransferase (EC 2.7.7.38). Genes: kdsB (LUCI_4566, A0A498R987)
  3-deoxy-alpha-D-manno-oct-2-ulosonate + CTP = CMP-3-deoxy-beta-D-manno-octulosonate + diphosphate [RHEA:23448]
